DNA replication - Halichoeres trimaculatus (threespot wrasse)
KEGG pathway htc03030
Organism: Halichoeres trimaculatus (threespot wrasse) (Eukaryotes > Animals > Fishes > other Teleostei)
Genes are placed on KEGG's reference pathway by orthology. The organism may not use every step.
Only part of this genome's gene assignments is listed here.
Class: Genetic Information Processing > Replication and repair

## Genes
* mcm5 (141809760): DNA replication licensing factor MCM5 [K02209; EC 5.6.2.3]
* mcm7 (141794001): DNA replication licensing factor MCM7 [K02210; EC 5.6.2.3]
* mcm4 (141804920): DNA replication licensing factor MCM4 [K02212; EC 5.6.2.3]
* pola1 (141807569): DNA polymerase alpha subunit A [K02320; EC 2.7.7.7]
* pola2 (141792989): DNA polymerase alpha subunit B [K02321]
* pole (141790942): DNA polymerase epsilon subunit 1 [K02324; EC 2.7.7.7]
* pole2 (141806223): DNA polymerase epsilon subunit 2 [K02325; EC 2.7.7.7]
* pole3 (141787917): DNA polymerase epsilon subunit 3 [K02326; EC 2.7.7.7]
* pold1 (141809807): DNA polymerase delta subunit 1 [K02327; EC 2.7.7.7]
* pold2 (141790377): DNA polymerase delta subunit 2 [K02328]
* mcm2 (141784087): DNA replication licensing factor MCM2 [K02540; EC 5.6.2.3]
* mcm3 (141802388): DNA replication licensing factor MCM3 [K02541; EC 5.6.2.3]
* mcm6 (141803794): DNA replication licensing factor MCM6 [K02542; EC 5.6.2.3]
* prim1 (141799515): DNA primase small subunit [K02684; EC 2.7.7.102]
* prim2 (141795097): DNA primase large subunit [K02685]
* ssbp1 (141810622): single-strand DNA-binding protein [K03111]
* rnaseh1 (141802448): ribonuclease HI [K03469; EC 3.1.26.4]
* pold3 (141804391): DNA polymerase delta subunit 3 [K03504]
* pold4 (141808589): DNA polymerase delta subunit 4 [K03505]
* pole4 (141789136): DNA polymerase epsilon subunit 4 [K03506; EC 2.7.7.7]
* 141804404: flap endonuclease-1 [K04799; EC 3.1.-.-]
* fen1 (141807232): flap endonuclease-1 [K04799; EC 3.1.-.-]
* pcna (141790343): proliferating cell nuclear antigen [K04802]
* 141792271: replication factor A1 [K07466]
* rpa1 (141797799): replication factor A1 [K07466]
* rpa3 (141803139): replication factor A3 [K10740]
* dna2 (141787589): DNA replication ATP-dependent helicase/nuclease Dna2 [K10742; EC 5.6.2.3, 3.1.-.-]
* rnaseh2a (141786122): ribonuclease H2 subunit A [K10743; EC 3.1.26.4]
* rnaseh2b (141808574): ribonuclease H2 subunit B [K10744]
* rnaseh2c (141793380): ribonuclease H2 subunit C [K10745]
* lig1 (141804745): DNA ligase 1 [K10747; EC 6.5.1.1, 6.5.1.6, 6.5.1.7]
* rfc1 (141785344): replication factor C subunit 1 [K10754]
* rfc4 (141789135): replication factor C subunit 2/4 [K10755]
* rfc2 (141799507): replication factor C subunit 2/4 [K10755]
* rfc5 (141790924): replication factor C subunit 3/5 [K10756]
* rfc3 (141792097): replication factor C subunit 3/5 [K10756]
